Organism: Vineibacter terrae. Proteins placed by automatic annotation (unreviewed entries).

Sub-pathway: pyridoxine 5'-phosphate from D-erythrose 4-phosphate
Step 4 of 5: 4-hydroxythreonine-4-phosphate dehydrogenase (EC 1.1.1.262). Genes: pdxA (FHP25_00830, A0A5C8PW60)
  4-(phosphooxy)-L-threonine + NAD(+) = 3-amino-2-oxopropyl phosphate + CO2 + NADH [RHEA:32275]
Step 5 of 5: pyridoxine 5'-phosphate synthase (EC 2.6.99.2). Genes: pdxJ (FHP25_36530, A0A5C8P9K5)
  3-amino-2-oxopropyl phosphate + 1-deoxy-D-xylulose 5-phosphate = pyridoxine 5'-phosphate + phosphate + 2 H2O + H(+) [RHEA:15265]

Pathway: pyridoxine 5'-phosphate biosynthesis (cofactor biosynthesis) in Vineibacter terrae.
